# Monobactam biosynthesis - Staphylococcus ureilyticus
KEGG pathway sury00261
Organism: Staphylococcus ureilyticus (Prokaryotes > Bacteria > Bacilli > Staphylococcus)
The steps and any description are KEGG's general ones. This genome's genes are matched to them by orthology.
Class: Metabolism > Biosynthesis of other secondary metabolites

## Reactions
  L-Aspartate => 4-Phospho-L-aspartate. ATP + L-Aspartate <=> ADP + 4-Phospho-L-aspartate (R00480, EC 2.7.2.4). Catalysed by aspartate kinase: MUA21_05040, MUA21_05730.
  Sulfate => Adenylyl sulfate. ATP + Sulfate <=> Diphosphate + Adenylyl sulfate (R00529, EC 2.7.7.4). Catalysed by sulfate adenylyltransferase: sat (MUA21_12925).
  Pyruvate + L-Aspartate 4-semialdehyde => (2S,4S)-4-Hydroxy-2,3,4,5-tetrahydrodipicolinate. L-Aspartate 4-semialdehyde + Pyruvate <=> (2S,4S)-4-Hydroxy-2,3,4,5-tetrahydrodipicolinate + H2O (R10147, EC 4.3.3.7). Catalysed by 4-hydroxy-tetrahydrodipicolinate synthase: dapA (MUA21_05740).
  (2S,4S)-4-Hydroxy-2,3,4,5-tetrahydrodipicolinate => 2,3,4,5-Tetrahydrodipicolinate. 2,3,4,5-Tetrahydrodipicolinate + NAD+ + H2O <=> (2S,4S)-4-Hydroxy-2,3,4,5-tetrahydrodipicolinate + NADH + H+ (R04198, EC 1.17.1.8). Catalysed by 4-hydroxy-tetrahydrodipicolinate reductase: dapB (MUA21_05745).
  (2S,4S)-4-Hydroxy-2,3,4,5-tetrahydrodipicolinate => 2,3,4,5-Tetrahydrodipicolinate. 2,3,4,5-Tetrahydrodipicolinate + NADP+ + H2O <=> (2S,4S)-4-Hydroxy-2,3,4,5-tetrahydrodipicolinate + NADPH + H+ (R04199, EC 1.17.1.8). Catalysed by 4-hydroxy-tetrahydrodipicolinate reductase: dapB.

## Other genes on the map
  MUA21_05735: aspartate-semialdehyde dehydrogenase [K00133; EC 1.2.1.11]
